UMP biosynthesis via de novo pathway in Natronomonas moolapensis 8.8.11

Class: Pyrimidine metabolism. Proteins placed by automatic annotation (unreviewed entries).

Sub-pathway: (S)-dihydroorotate from bicarbonate
Step 1 of 3: carbamoyl-phosphate synthase (glutamine-hydrolyzing) (EC 6.3.5.5); glutaminase (EC 3.5.1.2). Genes: carA (Nmlp_2164, M1XKQ9)
  hydrogencarbonate + L-glutamine + 2 ATP + H2O = carbamoyl phosphate + L-glutamate + 2 ADP + phosphate + 2 H(+) [RHEA:18633]
  L-glutamine + H2O = L-glutamate + NH4(+) [RHEA:15889]
Step 1 of 3: carbamoyl-phosphate synthase (glutamine-hydrolyzing) (EC 6.3.5.5); carbamoyl-phosphate synthase (ammonia) (EC 6.3.4.16). Genes: carB (Nmlp_3272, M1Y4F4)
  hydrogencarbonate + L-glutamine + 2 ATP + H2O = carbamoyl phosphate + L-glutamate + 2 ADP + phosphate + 2 H(+) [RHEA:18633]
  hydrogencarbonate + NH4(+) + 2 ATP = carbamoyl phosphate + 2 ADP + phosphate + 2 H(+) [RHEA:18029]
Step 2 of 3: aspartate carbamoyltransferase (EC 2.1.3.2). Genes: pyrB (Nmlp_3007, M1XS59)
  carbamoyl phosphate + L-aspartate = N-carbamoyl-L-aspartate + phosphate + H(+) [RHEA:20013]
Step 3 of 3: dihydroorotase (EC 3.5.2.3). Genes: pyrC (Nmlp_2110, M1XKP9)
  (S)-dihydroorotate + H2O = N-carbamoyl-L-aspartate + H(+) [RHEA:24296]

Sub-pathway: orotate from (S)-dihydroorotate (quinone route)
Step 1 of 1: dihydroorotate dehydrogenase (quinone) (EC 1.3.5.2). Genes: pyrD (Nmlp_1026, M1XYP1)
  (S)-dihydroorotate + a quinone = orotate + a quinol [RHEA:30187]

Sub-pathway: UMP from orotate
Step 1 of 2: orotate phosphoribosyltransferase (EC 2.4.2.10). Genes: pyrE1 (Nmlp_1548, M1XP12)
  orotidine 5'-phosphate + diphosphate = orotate + 5-phospho-alpha-D-ribose 1-diphosphate [RHEA:10380]
Step 2 of 2: orotidine-5'-phosphate decarboxylase (EC 4.1.1.23). Genes: pyrF (Nmlp_3155, M1XSE8)
  orotidine 5'-phosphate + H(+) = UMP + CO2 [RHEA:11596]
